Lipoprotein biosynthesis (diacylglyceryl transfer) in Rarobacter faecitabidus

Class: Protein modification. Proteins placed by automatic annotation (unreviewed entries).

Member: phosphatidylglycerol--prolipoprotein diacylglyceryl transferase (EC 2.5.1.145). Genes: lgt (FB461_0446, A0A542ZUM9), lgt (FB461_0919, A0A542ZW00)
  L-cysteinyl-[prolipoprotein] + a 1,2-diacyl-sn-glycero-3-phospho-(1'-sn-glycerol) = an S-1,2-diacyl-sn-glyceryl-L-cysteinyl-[prolipoprotein] + sn-glycerol 1-phosphate + H(+) [RHEA:56712]
